Protein lipoylation via exogenous pathway in Rhynchosporium graminicola

Class: Protein modification. Proteins placed by automatic annotation (unreviewed entries).

Other members. Genes: RCO7_03991 (A0A1E1LQ06)
